RNA biosynthesis > transcriptional regulation > AP2/ERF  transcription factor superfamily > transcription factor (ERF)
Carpinus fangiana, MapMan bin assignment (PLAZA 5.0)

Identifier: 15.5.7.1
Parent bin: RNA biosynthesis > transcriptional regulation > AP2/ERF  transcription factor superfamily

Genes assigned to this bin (42):
- Cfa013153
- Cfa011077
- Cfa015364
- Cfa009568
- Cfa002340
- Cfa012689
- Cfa005868
- Cfa004013
- Cfa004519
- Cfa017659
- Cfa011844
- Cfa020661
- Cfa012682
- Cfa018601
- Cfa004015
- Cfa014308
- Cfa016357
- Cfa013580
- Cfa003836
- Cfa007596
- Cfa000514
- Cfa012681
- Cfa012853
- Cfa003469
- Cfa001900
- Cfa014648
- Cfa009216
- Cfa004185
- Cfa003382
- Cfa008927
- Cfa004520
- Cfa015434
- Cfa013089
- Cfa013579
- Cfa012683
- Cfa019784
- Cfa011881
- Cfa000517
- Cfa020558
- Cfa013578
- Cfa002790
- Cfa004014
